L-valine biosynthesis in Pseudomonas agarici

Class: Amino-acid biosynthesis. Proteins placed by automatic annotation (unreviewed entries).

Sub-pathway: L-valine from pyruvate
Step 1 of 4: acetolactate synthase (EC 2.2.1.6). Genes: ilvH (AWM79_18205, A0A0X1T505), AWM79_18210 (A0A0X1T8T5)
  2 pyruvate + H(+) = (2S)-2-acetolactate + CO2 [RHEA:25249]
Step 2 of 4: ketol-acid reductoisomerase (NADP(+)) (EC 1.1.1.86); ketol-acid reductoisomerase [NAD(P)(+)] (EC 1.1.1.383). Genes: ilvC (AWM79_18200, A0A0X1T4T0)
  (2R)-2,3-dihydroxy-3-methylbutanoate + NADP(+) = (2S)-2-acetolactate + NADPH + H(+) [RHEA:22068]
  (2R,3R)-2,3-dihydroxy-3-methylpentanoate + NADP(+) = (S)-2-ethyl-2-hydroxy-3-oxobutanoate + NADPH + H(+) [RHEA:13493]
Step 3 of 4: dihydroxy-acid dehydratase (EC 4.2.1.9). Genes: ilvD (AWM79_01805, A0A0X1SW00)
  (2R)-2,3-dihydroxy-3-methylbutanoate = 3-methyl-2-oxobutanoate + H2O [RHEA:24809]
  (2R,3R)-2,3-dihydroxy-3-methylpentanoate = (S)-3-methyl-2-oxopentanoate + H2O [RHEA:27694]
Step 4 of 4: branched-chain-amino-acid transaminase (EC 2.6.1.42). Genes: AWM79_07805 (A0A0X1SZG9)
  L-leucine + 2-oxoglutarate = 4-methyl-2-oxopentanoate + L-glutamate [RHEA:18321]
  L-isoleucine + 2-oxoglutarate = (S)-3-methyl-2-oxopentanoate + L-glutamate [RHEA:24801]
  L-valine + 2-oxoglutarate = 3-methyl-2-oxobutanoate + L-glutamate [RHEA:24813]
